One subsystem of EMBL GEMs Rufibacter tibetensis 1351, a genome-scale metabolic model of Rufibacter tibetensis 1351: 16 reactions and 10 genes.
The model file names no subsystems; reactions are grouped by the subsystem or pathway that their identifiers have in BiGG, VMH, KEGG or MetaCyc, so a group may be only a fragment of its pathway.

1. Lysine oxygenase, EC 1.13.12.2
   L-Lysine + O2 → CO2 + H+ + H2O + 5-Aminopentanamide  (cytosol)
   Genes: WP_062542352.1

2. APENTAMAH, EC 3.5.1.30
   H2O + 5-Aminopentanamide → 5-Aminopentanoate + Ammonia  (cytosol)
   Genes: WP_062542916.1

3. 5-aminopentanoate:2-oxoglutarate aminotransferase, EC 2.6.1.48
   2-Oxoglutarate + 5-Aminopentanoate ⇌ L-Glutamate + 5-Oxopentanoate  (cytosol)

4. 2 aminoadipate transaminase, EC 2.6.1.39
   L-Glutamate + 2 Oxoadipate ⇌ 2-Oxoglutarate + L 2 Aminoadipate  (cytosol)

5. Glutarate-semialdehyde:NAD+ oxidoreductase, EC 1.2.1.20
   H2O + NAD+ + 5-Oxopentanoate → 2 H+ + NADH + Glutarate  (cytosol)
   Genes: WP_062542753.1 or WP_062545717.1

6. Glutaryl-CoA synthetase, EC 6.2.1.6
   ATP + CoA + Glutarate → ADP + Phosphate + Glutaryl-CoA  (cytosol)
   Genes: WP_062542819.1

7. Glutaryl-CoA dehydrogenase (citosol), EC 1.3.99.7
   FAD + H+ + Glutaryl-CoA → Crotonoyl-CoA + CO2 + FADH2  (cytosol)
   Genes: WP_062545949.1

8. Lysine racemase, EC 5.1.1.9
   L-Lysine ⇌ D-Lysine  (cytosol)

9. D Lysinepyruvate aminotransferase
   Pyruvate + D-Lysine ⇌ D-Alanine + 6-Amino-2-oxohexanoate  (cytosol)

10. PPD2CSPp spontaneous cyclization reaction
   6-Amino-2-oxohexanoate ⇌ H2O + Delta1-Piperideine-2-carboxylate  (cytosol)

11. L PipecolateNADP 2 oxidoreductase, EC 1.5.1.21
   H+ + NADPH + Delta1-Piperideine-2-carboxylate → NADP+ + L-Pipecolate  (cytosol)

12. L Pipecolateoxygen 1 6 oxidoreductase, EC 1.5.3.7
   O2 + L-Pipecolate → H+ + Hydrogen peroxide + 2,3,4,5-Tetrahydropyridine-2-carboxylate  (cytosol)
   Genes: WP_071885469.1

13. AAPSAS, EC 1.2.1.31, 1.4.1.18
   H+ + H2O + 2,3,4,5-Tetrahydropyridine-2-carboxylate ⇌ L 2 Aminoadipate 6 semialdehyde  (cytosol)

14. L-aminoadipate-semialdehyde dehydrogenase (NADH), EC 1.2.1.31
   H2O + NAD+ + L 2 Aminoadipate 6 semialdehyde → 2 H+ + NADH + L 2 Aminoadipate  (cytosol)
   Genes: WP_062544021.1

15. 2 Oxoadipatelipoamde 2 oxidoreductase decarboxylating and acceptor succinylating, EC 1.2.4.2
   H+ + 2 Oxoadipate + Lipoamide → CO2 + S-Glutaryldihydrolipoamide  (cytosol)
   Genes: WP_062543707.1

16. Glutaryl CoAdihydrolipoamide S succinyltransferase, EC 2.3.1.61
   CoA + S-Glutaryldihydrolipoamide → Dihydrolipoamide + Glutaryl-CoA  (cytosol)
   Genes: WP_062543706.1

Subsystem: Lysine metabolism